# Cytoskeleton organisation > actin and tubulin folding > post-CCT Tubulin folding pathway > TFC tubulin folding cofactors > cofactor (TFC-C)

Organism: Micromonas commoda
Source: MapMan bin assignment (PLAZA 5.0)

Genes assigned to this bin (2):
- MCO11G662
- MCO14G569

Identifier: 20.3.3.1.3
Parent bin: Cytoskeleton organisation > actin and tubulin folding > post-CCT Tubulin folding pathway > TFC tubulin folding cofactors
